Organism: Oryza sativa Japonica Group
Source: MapMan bin assignment (MapMan store resource 541)

Genes assigned to this bin (1):
- LOC4335538 (protein PUTATIVE RECOMBINATION INITIATION DEFECT 1)

MapMan bin: Cell division > meiotic recombination > meiotic double strand break initiation > accessory protein (PRD1/MEI1)
Identifier: 13.3.2.2
Parent bin: Cell division > meiotic recombination > meiotic double strand break initiation
